Organism: Enterococcus sulfureus ATCC 49903. Proteins placed by automatic annotation (unreviewed entries).

Sub-pathway: XMP from xanthine
Step 1 of 1: xanthine phosphoribosyltransferase (EC 2.4.2.22). Genes: xpt (I573_01761, S0L5F8)
  XMP + diphosphate = xanthine + 5-phospho-alpha-D-ribose 1-diphosphate [RHEA:10800]

Pathway: XMP biosynthesis via salvage pathway (purine metabolism) in Enterococcus sulfureus ATCC 49903.
